Organism: Pseudotabrizicola algicola. Proteins placed by automatic annotation (unreviewed entries).

Member: magnesium-protoporphyrin IX monomethyl ester (oxidative) cyclase (EC 1.14.13.81). Genes: acsF (G3572_00525, A0A6B3RF00)
  Mg-protoporphyrin IX 13-monomethyl ester + 3 NADPH + 3 O2 + 2 H(+) = 3,8-divinyl protochlorophyllide a + 3 NADP(+) + 5 H2O [RHEA:33235]

Pathway: chlorophyll biosynthesis (porphyrin-containing compound metabolism) in Pseudotabrizicola algicola.
